A KEGG organism pathway
Organism: Thermochaetoides thermophila (Eukaryotes > Fungi > Ascomycetes > Sordariomycetes)
The steps and any description are KEGG's general ones. This genome's genes are matched to them by orthology.

Reaction sequence 1:
(1) L-Ornithine <=> L-Glutamate 5-semialdehyde. L-Ornithine + 2-Oxoglutarate <=> L-Glutamate 5-semialdehyde + L-Glutamate (R00667, EC 2.6.1.13). Catalysed by ornithine--oxo-acid transaminase: CTHT_0070940.
(2) L-Glutamate 5-semialdehyde <=> (S)-1-Pyrroline-5-carboxylate. L-Glutamate 5-semialdehyde <=> (S)-1-Pyrroline-5-carboxylate + H2O (R03314). Non-enzymatic.
(3) (S)-1-Pyrroline-5-carboxylate <=> L-Proline. L-Proline + NAD+ <=> (S)-1-Pyrroline-5-carboxylate + NADH + H+ (R01248, EC 1.5.1.2). Catalysed by pyrroline-5-carboxylate reductase: CTHT_0069780. Alternatively: L-Proline + NADP+ <=> (S)-1-Pyrroline-5-carboxylate + NADPH + H+ (R01251, EC 1.5.1.2). Catalysed by pyrroline-5-carboxylate reductase: CTHT_0069780.
(4) L-Proline => (S)-1-Pyrroline-5-carboxylate. L-Proline + Quinone <=> (S)-1-Pyrroline-5-carboxylate + Hydroquinone (R01253, EC 1.5.5.2). Catalysed by proline dehydrogenase: CTHT_0074640.

Reaction sequence 2:
(1) L-Glutamate => L-Glutamyl 5-phosphate. ATP + L-Glutamate <=> ADP + L-Glutamyl 5-phosphate (R00239, EC 2.7.2.11). Catalysed by glutamate 5-kinase: CTHT_0022420.
(2) L-Glutamyl 5-phosphate => L-Glutamate 5-semialdehyde. L-Glutamate 5-semialdehyde + Orthophosphate + NADP+ <=> L-Glutamyl 5-phosphate + NADPH + H+ (R03313, EC 1.2.1.41). Catalysed by glutamate-5-semialdehyde dehydrogenase: CTHT_0051500.
(3) L-Glutamate 5-semialdehyde <=> (S)-1-Pyrroline-5-carboxylate. L-Glutamate 5-semialdehyde <=> (S)-1-Pyrroline-5-carboxylate + H2O (R03314). Non-enzymatic.
(4) (S)-1-Pyrroline-5-carboxylate <=> L-Proline. Reaction R01251 (CTHT_0069780), as in step 3 of reaction sequence 1.

Reaction sequence 3:
(1) L-Arginine => L-Ornithine. L-Arginine + H2O <=> L-Ornithine + Urea (R00551, EC 3.5.3.1). Catalysed by arginase: CTHT_0049080.
(2) L-Ornithine => Putrescine. L-Ornithine <=> Putrescine + CO2 (R00670, EC 4.1.1.17). Catalysed by ornithine decarboxylase: CTHT_0066290.

Reaction sequence 4 (genes listed for only part of it):
(1) L-Arginine => Agmatine. Reaction R00566. No gene is listed for this step.
(2) Agmatine => Putrescine. Reaction R01157. No gene is listed for this step.
(3) New starting compound: S-Adenosyl-L-methionine => S-Adenosylmethioninamine. S-Adenosyl-L-methionine + H+ <=> S-Adenosylmethioninamine + CO2 (R00178, EC 4.1.1.50). Catalysed by S-adenosylmethionine decarboxylase: CTHT_0069110.
(4) S-Adenosylmethioninamine + Putrescine => Spermidine. S-Adenosylmethioninamine + Putrescine <=> 5'-Methylthioadenosine + Spermidine (R01920, EC 2.5.1.16). Catalysed by spermidine synthase: CTHT_0062570.

Further reactions:
* N4-Acetylaminobutanal => 4-Acetamidobutanoate. N4-Acetylaminobutanal + NAD+ + H2O <=> 4-Acetamidobutanoate + NADH + H+ (R05050, EC 1.2.1.3). Catalysed by aldehyde dehydrogenase (NAD+): CTHT_0006570, CTHT_0024230.
* L-Glutamate 5-semialdehyde => L-Glutamate. L-Glutamate 5-semialdehyde + NADP+ + H2O <=> L-Glutamate + NADPH + H+ (R13148, EC 1.2.1.88). Catalysed by 1-pyrroline-5-carboxylate dehydrogenase: CTHT_0060010.
* 4-Aminobutyraldehyde => 4-Aminobutanoate. 4-Aminobutyraldehyde + NADP+ + H2O <=> 4-Aminobutanoate + NADPH + H+ (R01986, EC 1.2.1.3). Catalysed by aldehyde dehydrogenase (NAD+): CTHT_0006570, CTHT_0024230.
* 4-Aminobutyraldehyde => 4-Aminobutanoate. 4-Aminobutyraldehyde + NAD+ + H2O <=> 4-Aminobutanoate + NADH + H+ (R02549, EC 1.2.1.3). Catalysed by aldehyde dehydrogenase (NAD+): CTHT_0006570, CTHT_0024230.
* L-Glutamate 5-semialdehyde => L-Glutamate. L-Glutamate 5-semialdehyde + NAD+ + H2O <=> L-Glutamate + NADH + H+ (R00245, EC 1.2.1.88). Catalysed by 1-pyrroline-5-carboxylate dehydrogenase: CTHT_0060010.
* (S)-1-Pyrroline-5-carboxylate => L-Glutamate. (S)-1-Pyrroline-5-carboxylate + NAD+ + 2 H2O <=> L-Glutamate + NADH + H+ (R00707, EC 1.2.1.88). Catalysed by 1-pyrroline-5-carboxylate dehydrogenase: CTHT_0060010.
* L-Proline => Hydroxyproline. L-Proline + 2-Oxoglutarate + Oxygen <=> Hydroxyproline + Succinate + CO2 (R01252, EC 1.14.11.2). Catalysed by prolyl 4-hydroxylase: CTHT_0055490.
* L-1-Pyrroline-3-hydroxy-5-carboxylate => Hydroxyproline. Hydroxyproline + NAD+ <=> L-1-Pyrroline-3-hydroxy-5-carboxylate + NADH + H+ (R03291, EC 1.5.1.2). Catalysed by pyrroline-5-carboxylate reductase: CTHT_0069780.
* L-1-Pyrroline-3-hydroxy-5-carboxylate => Hydroxyproline. Hydroxyproline + NADP+ <=> L-1-Pyrroline-3-hydroxy-5-carboxylate + NADPH + H+ (R03293, EC 1.5.1.2). Catalysed by pyrroline-5-carboxylate reductase: CTHT_0069780.
* L-4-Hydroxyglutamate semialdehyde => L-erythro-4-Hydroxyglutamate. L-erythro-4-Hydroxyglutamate + NADH + H+ <=> L-4-Hydroxyglutamate semialdehyde + NAD+ + H2O (R05051, EC 1.2.1.88). Catalysed by 1-pyrroline-5-carboxylate dehydrogenase: CTHT_0060010.
* L-erythro-4-Hydroxyglutamate => (4R)-4-Hydroxy-2-oxoglutarate. L-erythro-4-Hydroxyglutamate + 2-Oxoglutarate <=> (4R)-4-Hydroxy-2-oxoglutarate + L-Glutamate (R05052, EC 2.6.1.1). Catalysed by aspartate aminotransferase, cytoplasmic: CTHT_0031520; aspartate aminotransferase, mitochondrial: CTHT_0000600.
* (4R)-4-Hydroxy-2-oxoglutarate => Glyoxylate + Pyruvate. (4R)-4-Hydroxy-2-oxoglutarate <=> Pyruvate + Glyoxylate (R00471, EC 4.1.3.16). Catalysed by 4-hydroxy-2-oxoglutarate aldolase: CTHT_0055950, CTHT_0040680.
* L-1-Pyrroline-3-hydroxy-5-carboxylate => L-erythro-4-Hydroxyglutamate. L-1-Pyrroline-3-hydroxy-5-carboxylate + NAD+ + 2 H2O <=> L-erythro-4-Hydroxyglutamate + NADH + H+ (R04444, EC 1.2.1.88). Catalysed by 1-pyrroline-5-carboxylate dehydrogenase: CTHT_0060010.
* L-1-Pyrroline-3-hydroxy-5-carboxylate => L-erythro-4-Hydroxyglutamate. L-1-Pyrroline-3-hydroxy-5-carboxylate + NADP+ + 2 H2O <=> L-erythro-4-Hydroxyglutamate + NADPH + H+ (R04445, EC 1.2.1.88). Catalysed by 1-pyrroline-5-carboxylate dehydrogenase: CTHT_0060010.
* D-Proline => 1-Pyrroline-2-carboxylate. D-Proline + Oxygen <=> 1-Pyrroline-2-carboxylate + Hydrogen peroxide (R02894, EC 1.4.3.3). Catalysed by D-amino-acid oxidase: CTHT_0037050, CTHT_0060620.

The pathway described above: Arginine and proline metabolism - Thermochaetoides thermophila
KEGG pathway cthr00330
Class: Metabolism > Amino acid metabolism

Modules complete in this genome:
* Polyamine biosynthesis, arginine => ornithine => putrescine (M00134)
* Proline biosynthesis, glutamate => proline (M00015)
* Proline degradation, proline => glutamate (M00970)
* Proline metabolism (M00972)
